Target: Cdkn2b
Organism: Rattus norvegicus (translated from human by orthology)
Identifier: P55272
Protein name: Cyclin-dependent kinase 4 inhibitor B

Regulation collected from pathway and interaction resources:
A0A8I6A6S0 acts on Cdkn2b [BioGRID, HINT, HPRD, HuRI, IntAct, KEGG, Lit-BM-17, MPPI, PhosphoPoint, SPIKE, Wang; PMID 10719365, 12529334, 10022865, 10491434, 10580009, 11556834, 11900540, 15065884, 17353931, 17517622, 17881001, 17909018, 17955473, 23602568, 24855949, 25910212, 26496610, 32707033, 33961781, 35271311, 8259215, 9228064, 9529249, 15232106, 7478582, 9111314, 9163429, 16169070, 16189514, 19447967, 21900206, 31515488, 32296183, 10585280, 23455922, 26186194, 28042499, 17145710]
A0A8I6G5V3 inhibits Cdkn2b [BioGRID, HINT, HPRD, IntAct, KEGG, Lit-BM-17, SPIKE, Wang; PMID 10801444, 10822382, 10871849, 12630860, 18418067, 21133853, 9529248, 11223036, 12085228, 12582152, 15355988, 16173922, 17909018, 18583933, 19049976, 19166854, 20713054, 9529249, 9724636, 12740913, 12167711, 14612427, 16107876, 17116689, 17426254, 18467333, 18541670, 18813780, 20395212, 22120712, 24769896, 25809483, 9653180]
A6K295 acts on Cdkn2b [BioGRID, DIP, HINT, HPRD, HuRI, IntAct, Lit-BM-17, PhosphoPoint, SPIKE, Wang; PMID 11739795, 9751050, 10022865, 10491434, 11556834, 17881001, 17909018, 17955473, 23602568, 24855949, 26578655, 32707033, 33961781, 35271311, 9380698, 15232106, 25416956, 32296183, 26186194, 16713569]
Myc (Myc proto-oncogene protein) inhibits (majority of sources) or activates Cdkn2b [ACSN, Cui2007, HINT, HPRD, KEGG, SPIKE, Wang; PMID 10373560, 10454538, 10504341, 11283613, 11283614, 12738781, 15095404, 17558397, 17873522, 17936558, 19815509, 19901969, 20551172, 21406394, 9308237, 9312026, 16410719, 15361884, 12209154]
A6K6Z2 activates Cdkn2b [ACSN, SPIKE, Wang; PMID 10783894, 11094066, 11154281, 11283613, 11994454, 15084260, 15509806, 16288288, 17646672, 17936558, 17940099, 18644865, 19380174, 20673124, 21613825, 21708191, 9308237, 17873901]
Foxo1 (Forkhead box protein O1) activates Cdkn2b [ACSN, SPIKE, Wang; PMID 10454538, 10783894, 11094066, 11154281, 11283613, 11283614, 11994454, 15084260, 15668399, 17646672, 17936558, 17940099, 19380174, 20673124, 21613825, 21708191, 9308237, 17873901]
Npm1 (Nucleophosmin) inhibits (majority of sources) or activates Cdkn2b [ACSN, HINT, InnateDB, SIGNOR, SPIKE; PMID 20208519, 15989956, 16679321, 16957780, 23851489, 25600590, 29283500, 19901969, 16199867, 15289458, 16915296]
Bmi1 inhibits (majority of sources) or activates Cdkn2b [ACSN, SPIKE, Wang; PMID 11283613, 15640618, 17936558, 20818389, 21383063, 21678481, 21685941, 22796940, 9308237, 19404261]
Zbtb17 inhibits Cdkn2b [ACSN, HPRD, InnateDB, Lit-BM-17, Wang; PMID 10454538, 11283613, 11283614, 15095404, 17936558, 19815509, 19901969, 9308237, 9312026]
Sertad1 inhibits Cdkn2b [ACSN, HINT, HPRD, Lit-BM-17; PMID 11960696, 8001816, 8078588, 8259215, 8741839, 10580009, 15065884]
Smad2 (SMAD family member 2) activates (majority of sources) or inhibits Cdkn2b [ACSN, Wang; PMID 10454538, 11013220, 11074002, 11283613, 11283614, 9389648, 9670020]
Smad3 (SMAD family member 3) activates (majority of sources) or inhibits Cdkn2b [ACSN, Wang; PMID 10454538, 11013220, 11074002, 11283613, 11283614, 9389648, 9670020]
Smad4 (SMAD family member 4) activates (majority of sources) or inhibits Cdkn2b [ACSN, Wang; PMID 10454538, 11013220, 11074002, 11283613, 11283614, 9389648, 9670020]
Sp1 (Transcription factor Sp1) activates Cdkn2b [ACSN, Wang; PMID 10454538, 11013220, 11074002, 11283613, 11283614, 9389648, 9670020]
Tp53 (Cellular tumor antigen p53) activates or inhibits Cdkn2b [Cui2007, DIP, HINT, InnateDB, IntAct, KEGG, Wang; PMID 12640129, 9724636, 10706102, 22653443, 12740913]
Atr acts on Cdkn2b [PhosphoSite, iPTMnet, phosphoELM; PMID 12529334, 20152798, 21270107, 28120917]
E2f3 activates (majority of sources) or inhibits Cdkn2b [ACSN, SPIKE, Wang; PMID 15175242, 15177020, 11883935, 18319725]
Psmc3 activates Cdkn2b [HPRD, Lit-BM-17, SPIKE; PMID 14665636, 17334400, 18805416, 16713569]
Twist1 inhibits Cdkn2b [ACSN, Cui2007, SPIKE, Wang; PMID 15640618, 20818389, 22796940, 17690110]
A6IW61 inhibits Cdkn2b [PhosphoSite, REACH, SIGNOR, Sparser, iPTMnet, phosphoELM; PMID 20152798, 21619050, 29292732]
Prkca acts on Cdkn2b [PhosphoSite, iPTMnet; PMID 23308265, 25723571, 29728595]
A6KPK3 acts on Cdkn2b [HPRD, Lit-BM-17, PhosphoPoint, SPIKE; PMID 15232106, 17145710]
E2f2 activates Cdkn2b [ACSN, SPIKE; PMID 11883935, 18319725]
E2f4 activates Cdkn2b [ACSN, SPIKE; PMID 12766778, 18319725]
Psme3 inhibits Cdkn2b [BioGRID, SPIKE; PMID 31565481, 18805416]
A0A8I5ZYM4 acts on Cdkn2b [HPRD, PhosphoPoint; PMID 12007796]
Cdkl1 activates Cdkn2b [SIGNOR; PMID 28352193]
Ets2 activates Cdkn2b [SPIKE; PMID 11234019]
Ezh2 inhibits Cdkn2b [SPIKE; PMID 20574448]
Mapk8 acts on Cdkn2b [InnateDB, Lit-BM-17, PhosphoPoint; PMID 16007099]
Mkrn1 inhibits Cdkn2b [SIGNOR; PMID 23104211]
Signalling regulators without a cited paper, each activates Cdkn2b: A0A8I5ZMQ8, A0A8I6AGH2, A0A8I6AJT7, A6IQA5, Cebpb, Crebbp, Ep300, Fosl1, Jun, Jund, Pias2, Pias3, Pias4 [Wang]; A6I3C9, A6JJR8, Rras2 [KEGG]; Abl1, Cyth3, Etv4 [Cui2007, Wang]
Signalling regulators without a cited paper, each inhibits Cdkn2b: Asap1, Tbx2 [Cui2007, Wang]; Ctnnb1, Lef1, Rb1, Tfdp1, Tfdp2, Topbp1, Tp63, Zbtb7a [Wang]
Myc (Myc proto-oncogene protein) activates (majority of sources) or inhibits Cdkn2b [ExTRI, GEREDB, RegNetwork, SIGNOR, TFactS, TRED, DoRothEA confidence A; PMID 10914736, 11062467, 11283613, 11360201, 11507042, 11593429, 11804592, 12244100, 12565816, 12835716, 14519204, 15199070, 15361884, 16537449, 18762810, 19164764, 19201832, 19786833, 20023701, 20551174, 22610535, 23277542, 23342141, 23722468, 24177224, 24618291, 9212167]
A6JNM5 activates (majority of sources) or inhibits Cdkn2b [ExTRI, GEREDB, NTNU.Curated, TRRUST, DoRothEA confidence D; PMID 17490527, 17575144, 17934516, 18038118, 19545050, 19881540, 20620135, 21572997, 21868513, 22355787, 22461910, 23249948, 23457487, 23554223, 24025864]
Id1 (DNA-binding protein inhibitor ID-1) inhibits (majority of sources) or activates Cdkn2b [ExTRI, GEREDB, NTNU.Curated, TFactS; PMID 10728702, 11234019, 11427735, 11507043, 15064751, 15138269, 17565736, 17639499, 18240291, 19567783, 20484992, 21933340, 22025288, 22714536, 24177224]
Sp1 (Transcription factor Sp1) induces transcription of Cdkn2b [DoRothEA-A, ExTRI, HTRI, HTRIdb, IntAct, KEGG, RegNetwork, SIGNOR, TRED, TRRUST, DoRothEA confidence A; PMID 10649433, 11013220, 11804592, 12134028, 15067344, 16239970, 16298343, 17225865, 17370299, 19115249, 20121949, 21830402, 21872590, 22025288, 7592908]
Tbx3 (T-box transcription factor TBX3) represses transcription of Cdkn2b [ExTRI, GEREDB, NTNU.Curated, SIGNOR, TRRUST, DoRothEA confidence D; PMID 11748239, 15300007, 15781639, 17265068, 17630961, 18025091, 18245468, 18356246, 20624445, 22039763, 25211658]
Tbx2 represses transcription of Cdkn2b [DoRothEA-A, ExTRI, GEREDB, GOA, NTNU.Curated, SIGNOR, TFactS, TRRUST, DoRothEA confidence A; PMID 11062467, 15300007, 15781639, 16730707, 17630961, 18762810, 19216023, 20348948, 20624445, 25211658]
Runx1 activates (majority of sources) or inhibits Cdkn2b [ExTRI, NTNU.Curated, Pavlidis2021, SIGNOR; PMID 10851069, 12091906, 12732181, 17283131, 18276842, 21757616, 23487742, 23673926]
Zbtb17 induces transcription of Cdkn2b [ExTRI, KEGG, KEGG-MEDICUS, TRRUST, DoRothEA confidence A; PMID 11283613, 12244100, 15095404, 19164764, 19419955, 22000024, 24618291]
Dmtf1 (Cyclin-D-binding Myb-like transcription factor 1) induces transcription of Cdkn2b [ExTRI, NTNU.Curated; PMID 10097151, 15601844, 17546045, 21062982, 21892281, 22039255]
Tp63 (Tumor protein 63) represses transcription of Cdkn2b [ExTRI, HTRI, HTRIdb, NTNU.Curated, DoRothEA confidence D; PMID 19340300, 19554267, 19672307, 21093383, 8995628, 9151818]
Ezh2 represses transcription of Cdkn2b [ExTRI, TRRUST; PMID 19954516, 21572997, 21697275, 23289480, 23826727]
Smad3 (SMAD family member 3) induces transcription of Cdkn2b [ExTRI, GEREDB, NTNU.Curated, SIGNOR; PMID 14647420, 15326485, 16819512, 18655107, 23032366]
Zbtb7a represses transcription of Cdkn2b [ExTRI, GEREDB, NTNU.Curated, SIGNOR, TRRUST, DoRothEA confidence D; PMID 15662416, 17189472, 18596985, 19244234, 24382891]
Dnmt3a (DNA (cytosine-5)-methyltransferase 3A) represses transcription of Cdkn2b [ExTRI, SIGNOR, TRRUST; PMID 17490527, 19786833, 20620135, 26350239]
E2f3 induces transcription of Cdkn2b [DoRothEA-A, ExTRI, HOCOMOCO, HTRI, HTRIdb, TFactS, DoRothEA confidence A; PMID 11883935, 15175242, 18663357, 19340300]
Ets1 induces transcription of Cdkn2b [ExTRI, KEGG, NTNU.Curated, TRRUST, DoRothEA confidence A; PMID 11234019, 17370299, 19240179, 22714536]
A0A8I5ZMQ8 represses transcription of Cdkn2b [DoRothEA-A, ExTRI, GEREDB, HTRI, HTRIdb, PAZAR, DoRothEA confidence A; PMID 12524457, 19340300, 22025288]
Ets2 induces transcription of Cdkn2b [DoRothEA-A, ExTRI, HTRI, HTRIdb, NTNU.Curated, TRRUST, DoRothEA confidence A; PMID 11234019, 17370299, 19340300]
Mitf represses transcription of Cdkn2b [ExTRI, PAZAR, TFactS, DoRothEA confidence A; PMID 15623583, 19067971, 1999537]
Pax6 (Paired box protein Pax-6) induces transcription of Cdkn2b [ExTRI, Pavlidis2021, ReMap, DoRothEA confidence D; PMID 11584062, 17157287, 20053773]
Smad4 (SMAD family member 4) induces transcription of Cdkn2b [ExTRI, IntAct, KEGG, NTNU.Curated, RegNetwork, TRED, TRRUST, DoRothEA confidence A; PMID 12429655, 19419955, 22710759]
Sp3 induces transcription of Cdkn2b [DoRothEA-A, ExTRI, HTRI, HTRIdb, RegNetwork, TRED, TRRUST, DoRothEA confidence A; PMID 10649433, 17370299, 7592908]
Tcf3 induces transcription of Cdkn2b [ExTRI, HTRI, HTRIdb, NTNU.Curated, DoRothEA confidence D; PMID 15138269, 19451188, 20194619]
A6HBB5 induces transcription of Cdkn2b [ExTRI, HTRI, HTRIdb, DoRothEA confidence D; PMID 19340300, 22206000]
A6HJ62 represses transcription of Cdkn2b [ExTRI, TRRUST, DoRothEA confidence D; PMID 21038417, 22723377]
A6K6Z2 induces transcription of Cdkn2b [ExTRI, KEGG, TFactS, TFe, TRRUST, DoRothEA confidence A; PMID 17873901, 19419955]
Asxl1 induces transcription of Cdkn2b [SIGNOR; PMID 26470845, 29967380]
Bcl6 inhibits (majority of sources) or activates Cdkn2b [ExTRI, TRRUST, DoRothEA confidence D; PMID 15567177, 22723377]
Ep300 induces transcription of Cdkn2b [TRRUST; PMID 19419955, 22000024]
Foxa1 induces transcription of Cdkn2b [ExTRI, HTRI, HTRIdb, NTNU.Curated, DoRothEA confidence D; PMID 19340300, 23443045]
Foxm1 represses transcription of Cdkn2b [ExTRI, NTNU.Curated, ReMap, TRRUST, DoRothEA confidence D; PMID 16314512, 22461910]
Foxo1 (Forkhead box protein O1) induces transcription of Cdkn2b [ExTRI, KEGG, NTNU.Curated, SIGNOR, TFactS, TFe, DoRothEA confidence A; PMID 17873901, 23574718]
Id2 (DNA-binding protein inhibitor ID-2) induces transcription of Cdkn2b [ExTRI, TFactS; PMID 17639499, 19451188]
Klf5 induces transcription of Cdkn2b [ARACNe-GTEx, ExTRI, TRRUST, DoRothEA confidence D; PMID 19056724, 19419955]
Pbx1 induces transcription of Cdkn2b [ExTRI, NTNU.Curated, Pavlidis2021, SIGNOR; PMID 15611658, 21746878]
Pou2f1 inhibits (majority of sources) or activates Cdkn2b [ExTRI, HTRI, HTRIdb, NTNU.Curated, DoRothEA confidence D; PMID 17316622, 19340300]
Ppara (Peroxisome proliferator-activated receptor alpha) induces transcription of Cdkn2b [ExTRI, NTNU.Curated; PMID 16239970, 18818403]
Spdef induces transcription of Cdkn2b [ExTRI, HTRI, HTRIdb, DoRothEA confidence D; PMID 19340300, 20139077]
Twist1 represses transcription of Cdkn2b [ExTRI, GEREDB, NTNU.Curated, TFe, DoRothEA confidence A; PMID 20818389, 22290439]
Yy1 represses transcription of Cdkn2b [ExTRI, GEREDB, NTNU.Curated; PMID 18558095, 22025288]
Zbtb16 induces transcription of Cdkn2b [ExTRI, NTNU.Curated; PMID 23685151, 24821727]
Znf148 (Zinc finger protein 148) represses transcription of Cdkn2b [ExTRI, NTNU.Curated, TRRUST, DoRothEA confidence D; PMID 19583777, 20230874]
A0A0G2JSI8 regulates transcription of Cdkn2b [HTRIdb; PMID 20610535]
A0A0G2JTJ9 induces transcription of Cdkn2b [HTRI, HTRIdb, DoRothEA confidence D; PMID 19340300]
A0A0G2K331 induces transcription of Cdkn2b [HTRI, HTRIdb, DoRothEA confidence D; PMID 19340300]
A0A0G2K7Q3 induces transcription of Cdkn2b [HTRI, HTRIdb, DoRothEA confidence D; PMID 19340300]
A0A8I5ZW83 induces transcription of Cdkn2b [Pavlidis2021; PMID 21746878]
A0A8I6AM30 induces transcription of Cdkn2b [HTRI, HTRIdb, DoRothEA confidence D; PMID 19340300]
A0A8I6AQ43 induces transcription of Cdkn2b [HTRI, HTRIdb, DoRothEA confidence D; PMID 19340300]
A0A8I6G403 induces transcription of Cdkn2b [HTRI, HTRIdb, DoRothEA confidence D; PMID 19340300]
A6I047 regulates transcription of Cdkn2b [TRRUST; PMID 19208841]
A6J1K2 induces transcription of Cdkn2b [JASPAR, SIGNOR, TRRUST, DoRothEA confidence A; PMID 20802524]
A6JFI0 regulates transcription of Cdkn2b [TRRUST; PMID 21637919]
A6JFJ9 represses transcription of Cdkn2b [ExTRI, NTNU.Curated; PMID 19479035]
A6JH20 induces transcription of Cdkn2b [HTRI, HTRIdb, DoRothEA confidence D; PMID 19340300]
A6JIQ4 induces transcription of Cdkn2b [ExTRI, NTNU.Curated; PMID 16819512]
A6JMJ5 induces transcription of Cdkn2b [HTRI, HTRIdb, DoRothEA confidence D; PMID 19340300]
A6JNT8 induces transcription of Cdkn2b [TRRUST; PMID 14604992]
A6JRF5 induces transcription of Cdkn2b [HTRI, HTRIdb, DoRothEA confidence D; PMID 19340300]
A6K0D2 induces transcription of Cdkn2b [HTRI, HTRIdb, DoRothEA confidence D; PMID 19340300]
Aff4 regulates transcription of Cdkn2b [HTRIdb; PMID 19340300]
Atf2 (Cyclic AMP-dependent transcription factor ATF-2) induces transcription of Cdkn2b [ExTRI, IntAct, NTNU.Curated, DoRothEA confidence D; PMID 18802055]
B0BMU5 represses transcription of Cdkn2b [ExTRI, NTNU.Curated; PMID 23554223]
Bap1 induces transcription of Cdkn2b [SIGNOR; PMID 26470845]
Bcl11a induces transcription of Cdkn2b [HTRI, HTRIdb, DoRothEA confidence D; PMID 19340300]
Bmi1 represses transcription of Cdkn2b [SIGNOR; PMID 24392140]
Cdx2 represses transcription of Cdkn2b [ExTRI, NTNU.Curated; PMID 17468517]
Creb1 (Cyclic AMP-responsive element-binding protein 1) induces transcription of Cdkn2b [HTRI, HTRIdb, DoRothEA confidence D; PMID 19340300]
Ctbp1 represses transcription of Cdkn2b [SIGNOR; PMID 23303449]
Dbp (D site-binding protein) induces transcription of Cdkn2b [HTRI, HTRIdb, DoRothEA confidence D; PMID 19340300]
E2f2 induces transcription of Cdkn2b [ExTRI, NTNU.Curated, TFactS, DoRothEA confidence D; PMID 11883935]
Eapp represses transcription of Cdkn2b [TRRUST; PMID 15716352]
Egr1 induces transcription of Cdkn2b [ExTRI, NTNU.Curated; PMID 20121949]
Egr2 (E3 SUMO-protein ligase EGR2) induces transcription of Cdkn2b [HTRI, HTRIdb, DoRothEA confidence D; PMID 19340300]
Erg induces transcription of Cdkn2b [HTRI, HTRIdb, DoRothEA confidence D; PMID 19340300]
Etv1 induces transcription of Cdkn2b [HTRI, HTRIdb, DoRothEA confidence D; PMID 19340300]
Fli1 induces transcription of Cdkn2b [HTRI, HTRIdb, DoRothEA confidence D; PMID 19340300]
Fosl1 (Fos-related antigen 1) induces transcription of Cdkn2b [ExTRI, NTNU.Curated, TFe, DoRothEA confidence A; PMID 15688012]
Gata3 induces transcription of Cdkn2b [HTRI, HTRIdb, DoRothEA confidence D; PMID 19340300]
Gfi1 represses transcription of Cdkn2b [ExTRI, NTNU.Curated; PMID 19164764]
Hdac1 (Histone deacetylase 1) represses transcription of Cdkn2b [TRRUST; PMID 23455154]
Hdac3 represses transcription of Cdkn2b [TRRUST; PMID 18558095]
Hdac4 (Histone deacetylase 4) represses transcription of Cdkn2b [TRRUST; PMID 18558095]
Hdac9 induces transcription of Cdkn2b [TRRUST; PMID 19122829]
Hoxa13 induces transcription of Cdkn2b [HTRI, HTRIdb, DoRothEA confidence D; PMID 19340300]
Hoxd8 induces transcription of Cdkn2b [HTRI, HTRIdb, DoRothEA confidence D; PMID 19340300]
Id3 (DNA-binding protein inhibitor ID-3) induces transcription of Cdkn2b [TFactS; PMID 17639499]
Jun (Transcription factor Jun) induces transcription of Cdkn2b [ExTRI, NTNU.Curated; PMID 21555589]
Lef1 induces transcription of Cdkn2b [HTRI, HTRIdb, DoRothEA confidence D; PMID 19340300]
Lhx2 induces transcription of Cdkn2b [HTRI, HTRIdb, DoRothEA confidence D; PMID 19340300]
Mafb (Transcription factor MafB) induces transcription of Cdkn2b [HTRI, HTRIdb, DoRothEA confidence D; PMID 19340300]
Meis2 induces transcription of Cdkn2b [NTNU.Curated, Pavlidis2021, SIGNOR; PMID 21746878]
Mta1 induces transcription of Cdkn2b [ExTRI, TRRUST; PMID 21555589]
Mtf2 induces transcription of Cdkn2b [ExTRI, NTNU.Curated; PMID 21059868]
Neurod2 induces transcription of Cdkn2b [HTRI, HTRIdb, DoRothEA confidence D; PMID 19340300]
Nfat5 (Nuclear factor of activated T-cells 5) induces transcription of Cdkn2b [HTRI, HTRIdb, DoRothEA confidence D; PMID 19340300]
Nfya induces transcription of Cdkn2b [HTRI, HTRIdb, DoRothEA confidence D; PMID 19340300]
Nr3c1 represses transcription of Cdkn2b [ExTRI, NTNU.Curated; PMID 21390332]
Nrif1 (Neurotrophin receptor-interacting factor 1) induces transcription of Cdkn2b [HTRI, HTRIdb, DoRothEA confidence D; PMID 19340300]
Nsd2 induces transcription of Cdkn2b [HTRI, HTRIdb; PMID 19340300]
Patz1 induces transcription of Cdkn2b [HTRI, HTRIdb, DoRothEA confidence D; PMID 19340300]
Plagl1 induces transcription of Cdkn2b [HTRI, HTRIdb, DoRothEA confidence D; PMID 19340300]
Pou1f1 (Pituitary-specific positive transcription factor 1) induces transcription of Cdkn2b [ExTRI, NTNU.Curated; PMID 22020338]
Pou6f2 induces transcription of Cdkn2b [HTRI, HTRIdb, DoRothEA confidence D; PMID 19340300]
Prdm10 induces transcription of Cdkn2b [HTRI, HTRIdb, DoRothEA confidence D; PMID 19340300]
Prox1 represses transcription of Cdkn2b [ExTRI, GEREDB, NTNU.Curated; PMID 18571787]
Rela represses transcription of Cdkn2b [ExTRI, NTNU.Curated; PMID 17546045]
Setbp1 induces transcription of Cdkn2b [HTRI, HTRIdb, DoRothEA confidence D; PMID 19340300]
Smad7 represses transcription of Cdkn2b [TRRUST; PMID 15555279]
Sp2 induces transcription of Cdkn2b [HTRI, HTRIdb, DoRothEA confidence D; PMID 19340300]
Spi1 induces transcription of Cdkn2b [ExTRI, TFe, DoRothEA confidence A; PMID 16331260]
Tcf7l2 induces transcription of Cdkn2b [NTNU.Curated; PMID 17468517]
Thap7 induces transcription of Cdkn2b [HTRI, HTRIdb, DoRothEA confidence D; PMID 19340300]
Ybx1 represses transcription of Cdkn2b [ExTRI, NTNU.Curated; PMID 24165022]
Ybx1l1 represses transcription of Cdkn2b [ExTRI, NTNU.Curated; PMID 24165022]
Zbtb44 (Zinc finger and BTB domain-containing protein 44) induces transcription of Cdkn2b [HTRI, HTRIdb, DoRothEA confidence D; PMID 19340300]
Zeb1 (Zinc finger E-box-binding homeobox 1) represses transcription of Cdkn2b [ExTRI, NTNU.Curated; PMID 20424117]
Zfp184 induces transcription of Cdkn2b [HTRI, HTRIdb, DoRothEA confidence D; PMID 19340300]
Zfp189 induces transcription of Cdkn2b [HTRI, HTRIdb, DoRothEA confidence D; PMID 19340300]
Zfp277 induces transcription of Cdkn2b [ExTRI, NTNU.Curated; PMID 20808772]
Zfp653 induces transcription of Cdkn2b [HTRI, HTRIdb, DoRothEA confidence D; PMID 19340300]
Zic2 induces transcription of Cdkn2b [HTRI, HTRIdb, DoRothEA confidence D; PMID 19340300]
Zxdc induces transcription of Cdkn2b [HTRI, HTRIdb, DoRothEA confidence D; PMID 19340300]
Binding partners, no direction known: A0A8I5ZRK7 [InnateDB, Lit-BM-17; PMID 21988832]; A0A8I6AE36 [HPRD, SPIKE; PMID 16582619, 11259404]; A0A8I6AEM5 [HPRD, Lit-BM-17, SPIKE; PMID 15232106, 17145710]; A6HC66 [HINT, HPRD; PMID 11382768]; A6HCS6 [HPRD, Lit-BM-17; PMID 12446718]; A6HIV7 [HPRD, Lit-BM-17, SPIKE; PMID 15232106, 17145710]; A6JLZ2 [HPRD, Lit-BM-17, SPIKE; PMID 15232106, 17145710]; A6KDR5 [HPRD, InnateDB, SPIKE; PMID 16169070]; A6KLF9 [HINT, HPRD, Lit-BM-17, SPIKE; PMID 27229929, 15232106, 17145710]; Arpc3 [HPRD, SPIKE; PMID 16169070]; Ccdc90b [HPRD, SPIKE; PMID 16169070]; Cdkn2aip [BioGRID, DIP, HINT, HPRD, Lit-BM-17; PMID 12581788, 12154087, 17460193]; Cdkn2b [ACSN, HINT, HPRD; PMID 12446760, 16135794, 29283500, 8755727, 8910511]; Cep126 [HPRD, SPIKE; PMID 16169070, 17145710]; Creld2 [InnateDB, Lit-BM-17; PMID 21988832]; Daxx [IntAct, SPIKE; PMID 18583933]; Egr1 [HPRD, SPIKE; PMID 19057511]; Foxm1 [SPIKE, Wang; PMID 15082532]; Foxo6 [KEGG]; Hnrnpu [InnateDB, Lit-BM-17; PMID 21988832]; Hsp90ab1 [HINT, HPRD; PMID 16582619, 17955473]; LOC134478826 [HINT, IntAct; PMID 20713054, 25691462]; Mcm2 [HPRD, Lit-BM-17, SPIKE; PMID 15232106, 17145710]; Mcm5 [HPRD, Lit-BM-17, SPIKE; PMID 15232106, 17145710]; Orc4 [HPRD, Lit-BM-17, SPIKE; PMID 15232106, 17145710]; Pex19 [HPRD, SPIKE; PMID 16582619, 11259404]; Ppp1cb [Lit-BM-17, SPIKE; PMID 17274640, 17145710]; Ppp1cc [Lit-BM-17, SPIKE; PMID 17274640, 17145710]; Slc4a1 [HPRD, IntAct, Lit-BM-17, SPIKE; PMID 15811326]; Smad2 [KEGG]
Binding partners, no direction known: Tdrd7 [InnateDB, Lit-BM-17; PMID 21988832]; Traf1 [HuRI, IntAct; PMID 25416956, 32296183]; Uba52l1 [DIP, HINT; PMID 20208519, 23851489]; Ubc [BioGRID, DIP; PMID 28190767, 20208519, 23851489]; Ube2a [DIP, HPRD; PMID 12640129]; Ube2i [BioGRID, SPIKE; PMID 15876874, 16915296]; Vhl [BioGRID, HINT, SPIKE; PMID 7604013, 17353931, 26211615, 17145710]; Wrn [HPRD, SPIKE; PMID 15355988]